Organism: Amycolatopsis sacchari. Proteins placed by automatic annotation (unreviewed entries).

Other members. Genes: lspA (SAMN05421835_13934, A0A1I4CZ07)

Pathway: lipoprotein biosynthesis (signal peptide cleavage) (protein modification) in Amycolatopsis sacchari.
